EMBL GEMs Deinococcus murrayi DSM 11303: Threonine and Lysine Metabolism
Organism: Deinococcus murrayi DSM 11303
9 reactions and 8 genes.
The model file names no subsystems; reactions are grouped by the subsystem or pathway that their identifiers have in BiGG, VMH, KEGG or MetaCyc, so a group may be only a fragment of its pathway.

1. Aspartate kinase, EC 2.7.2.4
   L-Aspartate + ATP <-> 4-Phospho-L-aspartate + ADP  (cytosol)
   Genes: WP_027460751.1

2. Aspartate-semialdehyde dehydrogenase, EC 1.2.1.11
   L-Aspartate 4-semialdehyde + NADP+ + Phosphate <-> 4-Phospho-L-aspartate + H+ + NADPH  (cytosol)
   Genes: WP_027460069.1

3. L-allo-threonine dehydrogenase, EC 1.1.1.381
   L-Allo-threonine + NADP+ <-> L-2-Amino-3-oxobutanoate + H+ + NADPH  (cytosol)
   Genes: WP_027459479.1

4. Diaminopimelate decarboxylase, EC 4.1.1.20
   Meso-2,6-Diaminoheptanedioate + H+ -> CO2 + L-Lysine  (cytosol)
   Genes: WP_027461283.1

5. Homoserine dehydrogenase (NADPH), EC 1.1.1.3
   L-Homoserine + NADP+ <-> L-Aspartate 4-semialdehyde + H+ + NADPH  (cytosol)
   Genes: WP_084542893.1

6. Homoserine kinase, EC 2.7.1.39
   ATP + L-Homoserine -> ADP + H+ + O-Phospho-L-homoserine  (cytosol)
   Genes: WP_027460616.1

7. Threonine synthase, EC 4.2.3.1
   H2O + O-Phospho-L-homoserine -> Phosphate + L-Threonine  (cytosol)
   Genes: WP_027460617.1

8. Succinyl-diaminopimelate desuccinylase, EC 3.5.1.18
   H2O + N-Succinyl-LL-2,6-diaminoheptanedioate -> LL-2,6-Diaminoheptanedioate + Succinate  (cytosol)
   Genes: WP_027461251.1

9. Tetrahydrodipicolinate succinylase, EC 2.3.1.117
   H2O + Succinyl-CoA + 2,3,4,5-Tetrahydrodipicolinate -> CoA + N-Succinyl-2-L-amino-6-oxoheptanedioate  (cytosol)